Organism: Calamus simplicifolius
Source: MapMan bin assignment (PLAZA 5.0)

Genes assigned to this bin (9):
CALSI_Maker00022564, CALSI_Maker00035009, CALSI_Maker00005169, CALSI_Maker00038145, CALSI_Maker00026700, CALSI_Maker00012312, CALSI_Maker00036400, CALSI_Maker00048429, CALSI_Maker00041506

MapMan bin: Solute transport > carrier-mediated transport > MFS superfamily > OCT family > nicotinate transporter (NiaP)
Identifier: 24.2.2.3.1
Parent bin: Solute transport > carrier-mediated transport > MFS superfamily > OCT family
